Protein biosynthesis > aminoacyl-tRNA synthetase activities > alanine-tRNA ligase
Solanum lycopersicum, MapMan bin assignment (MapMan store resource 539)

Identifier: 17.2.1
Parent bin: Protein biosynthesis > aminoacyl-tRNA synthetase activities

Genes assigned to this bin (2):
- LOC101244561 (alanine--tRNA ligase)
- LOC101251229 (alanine--tRNA ligase, chloroplastic/mitochondrial)
